# Atlantibacter hermannii FDAARGOS_888

Carbohydrate-active enzymes of this genome, by CAZy family (locus or protein name [GenBank protein]).
Taxonomy ID: 565
Lineage: cellular organisms; Bacteria; Pseudomonadati; Pseudomonadota; Gammaproteobacteria; Enterobacterales; Enterobacteriaceae; Atlantibacter
Glycoside Hydrolases (GH) in 44 proteins; GlycosylTransferases (GT) in 49 proteins; Carbohydrate Esterases (CE) in 5 proteins; Carbohydrate-Binding Modules (CBM) in 10 proteins

GH1 (3): I6G45_03055 [QPS93921.1]; I6G45_12295 [QPS94029.1]; I6G45_09480 [QPS93688.1]
GH1+GT4 (1): I6G45_12020 [QPS90288.1]
GH2 (1): I6G45_04945 [QPS92871.1]
GH3 (2): I6G45_13120 (BglX) [QPS90493.1]; I6G45_07175 (NagZ) [QPS93268.1]
GH4 (1): I6G45_19880 [QPS91729.1]
GH8 (1): I6G45_02445 [QPS92420.1]
GH13 (5): I6G45_20000 [QPS91752.1]; I6G45_15610 (TreY) [QPS90958.1]; I6G45_06595 (AmyA) [QPS93163.1]; I6G45_17970 (TreC) [QPS91375.1]; I6G45_09930 [QPS94007.1]
GH15 (1): I6G45_19300 [QPS91625.1]
GH19 (2): I6G45_14715 [QPS90786.1]; I6G45_10895 [QPS90080.1]
GH23 (4): I6G45_04295 (MltF) [QPS92751.1]; I6G45_02245 (SltY) [QPS92383.1]; I6G45_16695 (MltC) [QPS94074.1]; I6G45_07220 (EmtA) [QPS93277.1]
GH23+CBM50+CBM50 (1): I6G45_16090 (MltD) [QPS91037.1]
GH24 (1): I6G45_11420 [QPS90176.1]
GH31 (1): I6G45_12945 [QPS90463.1]
GH37 (2): I6G45_08700 (TreF) [QPS93547.1]; I6G45_07235 (TreA) [QPS93280.1]
GH43 (1): I6G45_16610 [QPS94071.1]
GH65 (1): I6G45_09895 [QPS93764.1]
GH73 (1): I6G45_07025 (FlgJ) [QPS93240.1]
GH77 (1): I6G45_18905 (MalQ) [QPS91549.1]
GH102 (1): I6G45_03405 (MltA) [QPS92598.1]
GH103 (2): I6G45_11660 [QPS90219.1]; I6G45_03665 (MltB) [QPS92647.1]
GH153 (1): I6G45_15695 (fragment) [QPS94059.1]
GH186 (2): I6G45_06845 (MdoG) [QPS93965.1]; I6G45_08655 [QPS93538.1]
GHnc (2): I6G45_19995 [QPS91751.1]; I6G45_07120 (YceG) [QPS93258.1]
GT1 (2): I6G45_07695 [QPS93364.1]; I6G45_07345 [QPS93302.1]
GT2 (11): I6G45_14465 (ArnC) [QPS90739.1]; I6G45_06045 (WcaE) [QPS93069.1]; I6G45_06025 (WcaA) [QPS93066.1]; I6G45_15700 (PgaC) [QPS90972.1]; I6G45_02465 (BcsA) [QPS92423.1]; I6G45_19675 [QPS91695.1]; I6G45_21140 [QPS91960.1]; I6G45_06170 [QPS93093.1]; I6G45_19235 [QPS91612.1]; I6G45_06850 (MdoH) [QPS93207.1]; I6G45_07685 [QPS93362.1]
GT4 (7): I6G45_06155 [QPS93090.1]; I6G45_21080 [QPS91948.1]; I6G45_06160 [QPS93091.1]; I6G45_06070 (WcaI) [QPS93074.1]; I6G45_21100 [QPS91952.1]; I6G45_06095 (WcaL) [QPS93079.1]; I6G45_06035 (WcaC) [QPS93067.1]
GT4+GT4+GT2 (1): I6G45_06135 [QPS93086.1]
GT5 (1): I6G45_18945 (GlgA) [QPS91557.1]
GT8 (2): I6G45_21095 [QPS91951.1]; I6G45_21090 (WaaO) [QPS91950.1]
GT9 (3): I6G45_21115 (RfaF) [QPS91955.1]; I6G45_21075 (RfaQ) [QPS91947.1]; I6G45_21110 (RfaC) [QPS91954.1]
GT19 (1): I6G45_16245 (LpxB) [QPS91061.1]
GT20 (1): I6G45_12190 (OtsA) [QPS90318.1]
GT26 (1): I6G45_00300 (RffM) [QPS92046.1]
GT28 (1): I6G45_02750 (MurG) [QPS92475.1]
GT30 (1): I6G45_21070 (WaaA) [QPS91946.1]
GT35 (2): I6G45_18910 (MalP) [QPS91550.1]; I6G45_18940 (GlgP) [QPS91556.1]
GT51 (4): I6G45_16410 (MrcB) [QPS91093.1]; I6G45_18800 (MrcA) [QPS91530.1]; I6G45_01835 (MtgA) [QPS92311.1]; I6G45_14790 (PbpC) [QPS90801.1]
GT56 (1): I6G45_00290 [QPS92044.1]
GT83 (1): I6G45_14450 (ArnT) [QPS90736.1]
GT107+GT107 (1): I6G45_02220 [QPS92378.1]
GT119 (2): I6G45_02745 (FtsW) [QPS92474.1]; I6G45_05195 (MrdB) [QPS92919.1]
GT120 (1): I6G45_00295 (WzyE) [QPS92045.1]
GT121 (2): I6G45_21105 (RfaL) [QPS91953.1]; I6G45_12315 [QPS90342.1]
GTnc (1): I6G45_02195 [QPS92374.1]
CE4+GH153 (1): I6G45_19670 (PgaB) [QPS91694.1]
CE8 (1): I6G45_05730 [QPS93011.1]
CE9 (2): I6G45_05350 (NagA) [QPS92942.1]; I6G45_14250 (NagA) [QPS90703.1]
CE11 (1): I6G45_02780 (LpxC) [QPS92481.1]
CBM34+GH13 (1): I6G45_15300 (MalZ) [QPS90899.1]
CBM48+GH13 (4): I6G45_15615 (TreZ) [QPS90959.1]; I6G45_18960 (GlgB) [QPS91560.1]; I6G45_18955 (GlgX) [QPS91559.1]; I6G45_15605 (GlgX) [QPS90957.1]
CBM50 (4): I6G45_03225 [QPS92567.1]; I6G45_11945 (MepM) [QPS90273.1]; I6G45_11030 (LysM) [QPS90105.1]; I6G45_03645 (NlpD) [QPS93926.1]